Organism: Pseudorhodobacter antarcticus. Proteins placed by automatic annotation (unreviewed entries).

Sub-pathway: 7,8-dihydroneopterin triphosphate from GTP
Step 1 of 1: GTP cyclohydrolase I (EC 3.5.4.16). Genes: folE2 (SAMN05216227_100237, A0A1H8AXJ3), folE2 (SAMN05216227_10709, A0A1H8N4S0)
  GTP + H2O = 7,8-dihydroneopterin 3'-triphosphate + formate + H(+) [RHEA:17473]

Pathway: 7,8-dihydroneopterin triphosphate biosynthesis (cofactor biosynthesis) in Pseudorhodobacter antarcticus.
